Organism: Chenopodium quinoa
Source: MapMan bin assignment (MapMan store resource 546)

Genes assigned to this bin (5):
aur62001618-ra, aur62012270-ra, aur62020160-ra, aur62022907-ra, aur62043571-ra

MapMan bin: Vesicle trafficking > multi-pathway trafficking regulation > clathrin coated vesicle (CCV) machinery > clathrin triskelion structure > heavy chain
Identifier: 22.5.1.1.1
Parent bin: Vesicle trafficking > multi-pathway trafficking regulation > clathrin coated vesicle (CCV) machinery > clathrin triskelion structure
